MapMan bin: Multi-process regulation > phosphatidylinositol and inositol phosphate system > biosynthesis > phosphatidylinositol kinase activities > phosphatidylinositol 3-kinase (VPS34)
Species: Carpinus fangiana
Database: MapMan bin assignment (PLAZA 5.0)
Identifier: 27.5.1.4.1
Parent bin: Multi-process regulation > phosphatidylinositol and inositol phosphate system > biosynthesis > phosphatidylinositol kinase activities

Genes assigned to this bin (2):
- Cfa009167
- Cfa022200
